Pathway: D-Amino acid metabolism - Ylistrum balloti (Ballot's saucer scallop)
KEGG pathway yba00470
Organism: Ylistrum balloti (Ballot's saucer scallop) (Eukaryotes > Animals > other Protostomes > Mollusks)
Genes are placed on KEGG's reference pathway by orthology. The organism may not use every step.
Only part of this genome's gene assignments is listed here.
Class: Metabolism > Metabolism of other amino acids

[Reactions]
  cis-4-Hydroxy-D-proline => 1-Pyrroline-4-hydroxy-2-carboxylate. cis-4-Hydroxy-D-proline + Oxygen <=> 1-Pyrroline-4-hydroxy-2-carboxylate + Hydrogen peroxide (R04221, EC 1.4.3.3). Catalysed by D-amino-acid oxidase: 132557656.
  D-Ornithine => 5-Amino-2-oxopentanoic acid. D-Ornithine + H2O + Oxygen <=> 5-Amino-2-oxopentanoic acid + Ammonia + Hydrogen peroxide (R02457, EC 1.4.3.3). Catalysed by D-amino-acid oxidase: 132557656.
  D-Arginine => 5-Guanidino-2-oxopentanoate. D-Arginine + H2O + Oxygen <=> 5-Guanidino-2-oxopentanoate + Ammonia + Hydrogen peroxide (R02923, EC 1.4.3.3). Catalysed by D-amino-acid oxidase: 132557656.
  D-Aspartate => Oxaloacetate. D-Aspartate + H2O + Oxygen <=> Oxaloacetate + Ammonia + Hydrogen peroxide (R00359, EC 1.4.3.1). Catalysed by D-aspartate oxidase: 132547154.
  D-Glutamine => D-Glutamate. D-Glutamine + H2O <=> D-Glutamate + Ammonia (R01579, EC 3.5.1.2). Catalysed by glutaminase: 132548662.
  D-Cysteine => Pyruvate. D-Cysteine + H2O <=> Hydrogen sulfide + Ammonia + Pyruvate (R01874, EC 4.4.1.15). Catalysed by D-cysteine desulfhydrase: 132562149, 132564287.
  D-Proline => 1-Pyrroline-2-carboxylate. D-Proline + Oxygen <=> 1-Pyrroline-2-carboxylate + Hydrogen peroxide (R02894, EC 1.4.3.3). Catalysed by D-amino-acid oxidase: 132557656.
  meso-2,6-Diaminoheptanedioate => L-Lysine. meso-2,6-Diaminoheptanedioate <=> L-Lysine + CO2 (R00451, EC 4.1.1.20). Catalysed by diaminopimelate decarboxylase: 132564402.
